Dimethylallyl diphosphate biosynthesis in Sphingomonas kyeonggiensis

Class: Isoprenoid biosynthesis. Proteins placed by automatic annotation (unreviewed entries).

Sub-pathway: dimethylallyl diphosphate from (2E)-4-hydroxy-3-methylbutenyl diphosphate
Step 1 of 1: 4-hydroxy-3-methylbut-2-enyl diphosphate reductase (EC 1.17.7.4). Genes: ispH (GGR46_002061, A0A7W6NWE3), ispH (HNP52_003595, A0A7W7K3U9)
  isopentenyl diphosphate + 2 oxidized [2Fe-2S]-[ferredoxin] + H2O = (2E)-4-hydroxy-3-methylbut-2-enyl diphosphate + 2 reduced [2Fe-2S]-[ferredoxin] + 2 H(+) [RHEA:24488]
  dimethylallyl diphosphate + 2 oxidized [2Fe-2S]-[ferredoxin] + H2O = (2E)-4-hydroxy-3-methylbut-2-enyl diphosphate + 2 reduced [2Fe-2S]-[ferredoxin] + 2 H(+) [RHEA:24825]
Step 1 of 1: 4-hydroxy-3-methylbut-2-enyl diphosphate reductase (EC 1.17.7.4). Genes: ispH (HNP52_000023, A0A7W7NQQ0)
  dimethylallyl diphosphate + 2 oxidized [2Fe-2S]-[ferredoxin] + H2O = (2E)-4-hydroxy-3-methylbut-2-enyl diphosphate + 2 reduced [2Fe-2S]-[ferredoxin] + 2 H(+) [RHEA:24825]
  isopentenyl diphosphate + 2 oxidized [2Fe-2S]-[ferredoxin] + H2O = (2E)-4-hydroxy-3-methylbut-2-enyl diphosphate + 2 reduced [2Fe-2S]-[ferredoxin] + 2 H(+) [RHEA:24488]
